# Protein homeostasis > proteolysis > cysteine-type peptidase activities > C13-class asparaginyl endopeptidase (Legumain)

Organism: Punica granatum
Source: MapMan bin assignment (PLAZA 5.0)

Genes assigned to this bin (6):
- PGR044G1704
- PGR044G2372
- PGR031G3549
- PGR042G2395
- PGR031G0810
- PGR031G2111

Identifier: 19.4.1.3
Parent bin: Protein homeostasis > proteolysis > cysteine-type peptidase activities
